Pathway: Citrate cycle (TCA cycle) - Tepidanaerobacter acetatoxydans Re1
KEGG pathway tep00020
Organism: Tepidanaerobacter acetatoxydans Re1 (Prokaryotes > Bacteria > Clostridia > Tepidanaerobacter)
Genes are placed on KEGG's reference pathway by orthology. The organism may not use every step.
Class: Metabolism > Carbohydrate metabolism

The citrate cycle (TCA cycle, Krebs cycle) is an important aerobic pathway for the final steps of the oxidation of carbohydrates and fatty acids. The cycle starts with acetyl-CoA, the activated form of acetate, derived from glycolysis and pyruvate oxidation for carbohydrates and from beta oxidation of fatty acids. The two-carbon acetyl group in acetyl-CoA is transferred to the four-carbon compound of oxaloacetate to form the six-carbon compound of citrate. In a series of reactions two carbons in citrate are oxidized to CO2 and the reaction pathway supplies NADH for use in the oxidative phosphorylation and other metabolic processes. The pathway also supplies important precursor metabolites including 2-oxoglutarate. At the end of the cycle the remaining four-carbon part is transformed back to oxaloacetate. According to the genome sequence data, many organisms seem to lack genes for the full cycle, but contain genes for specific segments.

[Pyruvate oxidation, pyruvate => acetyl-CoA (module M00307, complete in this genome)]
Step 1: Pyruvate + Thiamin diphosphate => 2-(alpha-Hydroxyethyl)thiamine diphosphate. Reaction R00014. No gene is listed for this step.
Step 2: 2-(alpha-Hydroxyethyl)thiamine diphosphate + Enzyme N6-(lipoyl)lysine => [Dihydrolipoyllysine-residue acetyltransferase] S-acetyldihydrolipoyllysine + Thiamin diphosphate. Reaction R03270. No gene is listed for this step.
Step 3: [Dihydrolipoyllysine-residue acetyltransferase] S-acetyldihydrolipoyllysine <=> Acetyl-CoA + Enzyme N6-(dihydrolipoyl)lysine. Acetyl-CoA + Enzyme N6-(dihydrolipoyl)lysine <=> CoA + [Dihydrolipoyllysine-residue acetyltransferase] S-acetyldihydrolipoyllysine (R02569, EC 2.3.1.12). Catalysed by pyruvate dehydrogenase E2 component (dihydrolipoyllysine-residue acetyltransferase): TepRe1_0644.
Alternative to steps 1-3: Pyruvate => Acetyl-CoA. Pyruvate + CoA + NAD+ <=> Acetyl-CoA + CO2 + NADH + H+ (R00209, EC 1.2.1.104). Catalysed by dihydrolipoyl dehydrogenase: TepRe1_0556, TepRe1_0308, TepRe1_0645; pyruvate dehydrogenase E2 component (dihydrolipoyllysine-residue acetyltransferase): TepRe1_0644. Alternatively: 2 Reduced ferredoxin + Acetyl-CoA + CO2 + 2 H+ <=> 2 Oxidized ferredoxin + Pyruvate + CoA (R01196, EC 1.2.7.1, 1.2.7.11). Catalysed by pyruvate ferredoxin oxidoreductase alpha subunit: TepRe1_2201; pyruvate ferredoxin oxidoreductase beta subunit: TepRe1_2200; pyruvate ferredoxin oxidoreductase delta subunit: TepRe1_2202; pyruvate ferredoxin oxidoreductase gamma subunit: TepRe1_2203; 2-oxoglutarate/2-oxoacid ferredoxin oxidoreductase subunit alpha: TepRe1_1301; 2-oxoglutarate/2-oxoacid ferredoxin oxidoreductase subunit beta: TepRe1_1302; pyruvate-ferredoxin/flavodoxin oxidoreductase: TepRe1_1988. Alternatively: Pyruvate + CoA + Oxidized flavodoxin <=> Acetyl-CoA + CO2 + Reduced flavodoxin (R10866, EC 1.2.8.1). Catalysed by pyruvate-ferredoxin/flavodoxin oxidoreductase: TepRe1_1988.
Step 4: Enzyme N6-(dihydrolipoyl)lysine <=> Enzyme N6-(lipoyl)lysine. Enzyme N6-(dihydrolipoyl)lysine + NAD+ <=> Enzyme N6-(lipoyl)lysine + NADH + H+ (R07618, EC 1.8.1.4). Catalysed by dihydrolipoyl dehydrogenase: TepRe1_0556, TepRe1_0308, TepRe1_0645.

[Citrate cycle (TCA cycle, Krebs cycle) (module M00009, partly present)]
Step 1: Acetyl-CoA + Oxaloacetate <=> Citrate. Reaction R00351. No gene is listed for this step.
Step 2: Citrate <=> Isocitrate. Citrate <=> cis-Aconitate + H2O (R01325, EC 4.2.1.3). Catalysed by aconitate hydratase: TepRe1_0155, TepRe1_2276, TepRe1_2277. Then: Isocitrate <=> cis-Aconitate + H2O (R01900, EC 4.2.1.3). Catalysed by aconitate hydratase: TepRe1_0155, TepRe1_2276, TepRe1_2277. Alternatively: Citrate <=> Isocitrate (R01324, EC 4.2.1.3). Catalysed by aconitate hydratase: TepRe1_0155, TepRe1_2276, TepRe1_2277.
Step 3: Isocitrate <=> 2-Oxoglutarate. Isocitrate + NAD+ <=> 2-Oxoglutarate + CO2 + NADH + H+ (R00709, EC 1.1.1.41). Catalysed by isocitrate dehydrogenase (NAD+): TepRe1_0156, TepRe1_2278.
Step 4: 2-Oxoglutarate + Enzyme N6-(lipoyl)lysine => [Dihydrolipoyllysine-residue succinyltransferase] S-succinyldihydrolipoyllysine. Reaction R00621 then R03316 or R01700. No gene is listed for this step.
Step 5: [Dihydrolipoyllysine-residue succinyltransferase] S-succinyldihydrolipoyllysine <=> Succinyl-CoA + Enzyme N6-(dihydrolipoyl)lysine. Reaction R02570. No gene is listed for this step.
Step 6: Enzyme N6-(dihydrolipoyl)lysine <=> Enzyme N6-(lipoyl)lysine. Reaction R07618 (TepRe1_0556, TepRe1_0308, TepRe1_0645), as in step 4 of module M00307.
Alternative to steps 4-5: 2-Oxoglutarate <=> Succinyl-CoA. 2 Reduced ferredoxin + Succinyl-CoA + CO2 + 2 H+ <=> 2 Oxidized ferredoxin + 2-Oxoglutarate + CoA (R01197, EC 1.2.7.11, 1.2.7.3). Catalysed by 2-oxoglutarate/2-oxoacid ferredoxin oxidoreductase subunit alpha: TepRe1_1301; 2-oxoglutarate/2-oxoacid ferredoxin oxidoreductase subunit beta: TepRe1_1302; 2-oxoglutarate ferredoxin oxidoreductase subunit delta: TepRe1_1300; 2-oxoglutarate ferredoxin oxidoreductase subunit gamma: TepRe1_1303.
Step 7: Succinyl-CoA <=> Succinate. Reaction R00405 or R00432 or R00727 or R10343. No gene is listed for this step.
Step 8: Succinate <=> Fumarate. Reaction R02164. No gene is listed for this step.
Step 9: Fumarate <=> (S)-Malate. (S)-Malate <=> Fumarate + H2O (R01082, EC 4.2.1.2). Catalysed by fumarate hydratase subunit alpha: TepRe1_0496, TepRe1_0517; fumarate hydratase subunit beta: TepRe1_0497, TepRe1_0518.
Step 10: (S)-Malate => Oxaloacetate. Reaction R00342 or R00361. No gene is listed for this step.

[Further reactions]
Oxaloacetate => Phosphoenolpyruvate. ATP + Oxaloacetate <=> ADP + Phosphoenolpyruvate + CO2 (R00341, EC 4.1.1.49). Catalysed by phosphoenolpyruvate carboxykinase (ATP): TepRe1_0170.

[Compounds on the reference map, across all species]
Pyruvate; Acetyl-CoA; 2-Oxoglutarate; Oxaloacetate; Succinate; Thiamin diphosphate; Phosphoenolpyruvate; Succinyl-CoA; Fumarate; (S)-Malate; Citrate; Isocitrate; cis-Aconitate; 2-(alpha-Hydroxyethyl)thiamine diphosphate; Oxalosuccinate; 3-Carboxy-1-hydroxypropyl-ThPP; Enzyme N6-(lipoyl)lysine; Enzyme N6-(dihydrolipoyl)lysine; [Dihydrolipoyllysine-residue succinyltransferase] S-succinyldihydrolipoyllysine; [Dihydrolipoyllysine-residue acetyltransferase] S-acetyldihydrolipoyllysine

[Modules complete in this genome]
Gluconeogenesis, oxaloacetate => fructose-6P (M00003)
Pyruvate oxidation, pyruvate => acetyl-CoA (M00307)

[Related pathways]
Glycolysis / Gluconeogenesis; Ascorbate and aldarate metabolism; Fatty acid biosynthesis; Oxidative phosphorylation; Arginine biosynthesis; Alanine, aspartate and glutamate metabolism; Valine, leucine and isoleucine degradation; Tyrosine metabolism; D-Amino acid metabolism; Glyoxylate and dicarboxylate metabolism
